L-kynurenine degradation in Wenxinia marina DSM 24838

Class: Amino-acid degradation. Proteins placed by automatic annotation (unreviewed entries).

Sub-pathway: L-alanine and anthranilate from L-kynurenine
Step 1 of 1: kynureninase (EC 3.7.1.3). Genes: kynU (Wenmar_01412, A0A0D0QC17)
  3-hydroxy-L-kynurenine + H2O = 3-hydroxyanthranilate + L-alanine + H(+) [RHEA:25143]
  L-kynurenine + H2O = anthranilate + L-alanine + H(+) [RHEA:16813]
